Organism: Hyella patelloides LEGE 07179. Proteins placed by automatic annotation (unreviewed entries).

Sub-pathway: 5-phospho-alpha-D-ribose 1-diphosphate from D-ribose 5-phosphate (route I)
Step 1 of 1: ribose-phosphate diphosphokinase (EC 2.7.6.1). Genes: prsA (H1P_290017, A0A563VTS8)
  D-ribose 5-phosphate + ATP = 5-phospho-alpha-D-ribose 1-diphosphate + AMP + H(+) [RHEA:15609]

Pathway: 5-phospho-alpha-D-ribose 1-diphosphate biosynthesis (metabolic intermediate biosynthesis) in Hyella patelloides LEGE 07179.
